Regulon: glysoja_050043 targets
Species: Glycine soja
Database: PlantRegMap
Method: promoter motif matches that lie in conserved elements or pass the FunTFBS conservation filter

Targets with a functional binding site (FunTFBS) (18):
glysoja_003588, glysoja_006613, glysoja_008369, glysoja_009284, glysoja_014316, glysoja_014525, glysoja_015870, glysoja_020795, glysoja_025143, glysoja_027116, glysoja_033764, glysoja_038045, glysoja_040636, glysoja_041251, glysoja_043968, glysoja_045631, glysoja_046128, glysoja_049579

Targets with a motif in a conserved element (294):
glysoja_010427 glysoja_026774 glysoja_037345 glysoja_041639 glysoja_026994 glysoja_009220 glysoja_016047 glysoja_021893 glysoja_015127 glysoja_048725 glysoja_018240 glysoja_045871 glysoja_011762 glysoja_014500 glysoja_012543 glysoja_001152 glysoja_023435 glysoja_019693 glysoja_034444 glysoja_040664 glysoja_029887 glysoja_027023 glysoja_026955 glysoja_043711 glysoja_032255
glysoja_023573 glysoja_017158 glysoja_017822 glysoja_045306 glysoja_017953 glysoja_004119 glysoja_013402 glysoja_013333 glysoja_014998 glysoja_011022 glysoja_007700 glysoja_019923 glysoja_021026 glysoja_032972 glysoja_017729 glysoja_023885 glysoja_007148 glysoja_046731 glysoja_049950 glysoja_005740 glysoja_043477 glysoja_022150 glysoja_002561 glysoja_043063 glysoja_049732
glysoja_019498 glysoja_029715 glysoja_017781 glysoja_006976 glysoja_025435 glysoja_023282 glysoja_025741 glysoja_004938 glysoja_001392 glysoja_047187 glysoja_010092 glysoja_011177 glysoja_029923 glysoja_011561 glysoja_047259 glysoja_048849 glysoja_014875 glysoja_039473 glysoja_020595 glysoja_025113 glysoja_022326 glysoja_005769 glysoja_000662 glysoja_007276 glysoja_049708
glysoja_046883 glysoja_000127 glysoja_021420 glysoja_012571 glysoja_004410 glysoja_015849 glysoja_021677 glysoja_042474 glysoja_041185 glysoja_027502 glysoja_024981 glysoja_011344 glysoja_033368 glysoja_003642 glysoja_003291 glysoja_031809 glysoja_009861 glysoja_037676 glysoja_000728 glysoja_031112 glysoja_041822 glysoja_029826 glysoja_021664 glysoja_011624 glysoja_021577
glysoja_026199 glysoja_012540 glysoja_036919 glysoja_039569 glysoja_037506 glysoja_030857 glysoja_028655 glysoja_024533 glysoja_009658 glysoja_046754 glysoja_003889 glysoja_033762 glysoja_046024 glysoja_019083 glysoja_027733 glysoja_003032 glysoja_038618 glysoja_019015 glysoja_028461 glysoja_028965 glysoja_024986 glysoja_020525 glysoja_009645 glysoja_020686 glysoja_046788
glysoja_028133 glysoja_037296 glysoja_033222 glysoja_047275 glysoja_045632 glysoja_019723 glysoja_007285 glysoja_025048 glysoja_006281 glysoja_029065 glysoja_049806 glysoja_024212 glysoja_048382 glysoja_029305 glysoja_042390 glysoja_029707 glysoja_009407 glysoja_022283 glysoja_001570 glysoja_035156 glysoja_023531 glysoja_049535 glysoja_026690 glysoja_001362 glysoja_037328
glysoja_006612 glysoja_015623 glysoja_015377 glysoja_025479 glysoja_020170 glysoja_027999 glysoja_029291 glysoja_001726 glysoja_013984 glysoja_032637 glysoja_046560 glysoja_004563 glysoja_030793 glysoja_045011 glysoja_010246 glysoja_017791 glysoja_009037 glysoja_012686 glysoja_033369 glysoja_046455 glysoja_014958 glysoja_005673 glysoja_008447 glysoja_005588 glysoja_049031
glysoja_046342 glysoja_032523 glysoja_017235 glysoja_021138 glysoja_008272 glysoja_020670 glysoja_043942 glysoja_014293 glysoja_036678 glysoja_050224 glysoja_033920 glysoja_008960 glysoja_031919 glysoja_040675 glysoja_013454 glysoja_037795 glysoja_000877 glysoja_014320 glysoja_029242 glysoja_033096 glysoja_035228 glysoja_030847 glysoja_031020 glysoja_002991 glysoja_046482
glysoja_018017 glysoja_040819 glysoja_000820 glysoja_027716 glysoja_020285 glysoja_033749 glysoja_042337 glysoja_029814 glysoja_027526 glysoja_009156 glysoja_000707 glysoja_012398 glysoja_012590 glysoja_034236 glysoja_010791 glysoja_023351 glysoja_044628 glysoja_032944 glysoja_014349 glysoja_016271 glysoja_026884 glysoja_043494 glysoja_016153 glysoja_041521 glysoja_003814
glysoja_010690 glysoja_001895 glysoja_027803 glysoja_011808 glysoja_022466 glysoja_023077 glysoja_043070 glysoja_019451 glysoja_044275 glysoja_040877 glysoja_019761 glysoja_013841 glysoja_028005 glysoja_024026 glysoja_019647 glysoja_027986 glysoja_027536 glysoja_043776 glysoja_036962 glysoja_007616 glysoja_032263 glysoja_021460 glysoja_002950 glysoja_013066 glysoja_011789
glysoja_025733 glysoja_031838 glysoja_046242 glysoja_034187 glysoja_024282 glysoja_004254 glysoja_045100 glysoja_002450 glysoja_041501 glysoja_017856 glysoja_033400 glysoja_033367 glysoja_049974 glysoja_022698 glysoja_021619 glysoja_048640 glysoja_005472 glysoja_031535 glysoja_033365 glysoja_014505 glysoja_036728 glysoja_020470 glysoja_010120 glysoja_028159 glysoja_032169
glysoja_010000 glysoja_027311 glysoja_039541 glysoja_000100 glysoja_045670 glysoja_031147 glysoja_010587 glysoja_041131 glysoja_025428 glysoja_044610 glysoja_017804 glysoja_015434 glysoja_032706 glysoja_032463 glysoja_039496 glysoja_016422 glysoja_018006 glysoja_039683 glysoja_011357
